One subsystem of Pvulpinum (Penicillium-GEMs), a genome-scale metabolic model of Penicillium vulpinum: 3 reactions and 3 genes.
The model file names no subsystems; reactions are grouped by the subsystem or pathway that their identifiers have in BiGG, VMH, KEGG or MetaCyc, so a group may be only a fragment of its pathway.

1. hexanoyl-CoA C-acyltransferase
   acetyl-CoA + hexanoyl-CoA <-> 3-oxooctanoyl-CoA + CoA  (CCO-CYTOSOL)
   Genes: PENSP8T00000002476 or PENSP8T00000004499

2. no name RXN-16560
   myristoyl-CoA + acetyl-CoA <-> CoA + 3-oxo-palmitoyl-CoA  (CCO-CYTOSOL)
   Genes: PENSP8T00000002476 or PENSP8T00000004499

3. no name ENZRXN3O-10807
   a trans-2-enoyl-CoA + H+ + NADPH -> NADP+ + a 2,3,4-saturated fatty acyl CoA  (CCO-CYTOSOL)
   Genes: PENSP8T00000005462

Genes: PENSP8T00000002476, PENSP8T00000004499, PENSP8T00000005462

Subsystem: Fatty acid elongation